External stimuli response > light > UV-A/blue light > cryptochrome-mediated photoperception
Cucumis sativus, MapMan bin assignment (MapMan store resource 536)

Identifier: 26.1.2.1
Parent bin: External stimuli response > light > UV-A/blue light
Child terms with annotated genes: External stimuli response > light > UV-A/blue light > cryptochrome-mediated photoperception > cryptochrome photoreceptor (CRY) (1); External stimuli response > light > UV-A/blue light > cryptochrome-mediated photoperception > cryptochrome-DASH photoreceptor (CRYD) (1); External stimuli response > light > UV-A/blue light > cryptochrome-mediated photoperception > bHLH-XII-class regulatory cryptochrome-binding protein (15); External stimuli response > light > UV-A/blue light > cryptochrome-mediated photoperception > regulatory protein (BIC) of cryptochrome signalling (3)

External stimuli response > light > UV-A/blue light > cryptochrome-mediated photoperception > cryptochrome photoreceptor (CRY) (1):
csav3_3g047490

External stimuli response > light > UV-A/blue light > cryptochrome-mediated photoperception > cryptochrome-DASH photoreceptor (CRYD) (1):
csav3_3g046930

External stimuli response > light > UV-A/blue light > cryptochrome-mediated photoperception > bHLH-XII-class regulatory cryptochrome-binding protein (15):
csav3_3g015900, csav3_2g025890, csav3_2g014750, csav3_1g009880, csav3_1g006650, csav3_1g003910, csav3_3g039100, csav3_1g000190, csav3_5g018750, csav3_7g026520, csav3_4g035310, csav3_3g020750, csav3_6g036080, csav3_5g033600, csav3_7g000080

External stimuli response > light > UV-A/blue light > cryptochrome-mediated photoperception > regulatory protein (BIC) of cryptochrome signalling (3):
csav3_6g014970, csav3_3g037250, csav3_6g040680
